Organism: Halobacillus litoralis. Proteins placed by automatic annotation (unreviewed entries).

Sub-pathway: 4-methyl-5-(2-phosphoethyl)-thiazole from 5-(2-hydroxyethyl)-4-methylthiazole
Step 1 of 1: hydroxyethylthiazole kinase (EC 2.7.1.50). Genes: thiM (HLI_13320, A0A410MEP4), thiM (GLV98_09550, A0A845E4Y1)
  5-(2-hydroxyethyl)-4-methylthiazole + ATP = 4-methyl-5-(2-phosphooxyethyl)-thiazole + ADP + H(+) [RHEA:24212]

Sub-pathway: thiamine phosphate from 4-amino-2-methyl-5-diphosphomethylpyrimidine and 4-methyl-5-(2-phosphoethyl)-thiazole
Step 1 of 1: thiamine phosphate synthase (EC 2.5.1.3). Genes: thiE (HLI_13325, A0A410MEH4)
  4-methyl-5-(2-phosphooxyethyl)-thiazole + 4-amino-2-methyl-5-(diphosphooxymethyl)pyrimidine + H(+) = thiamine phosphate + diphosphate [RHEA:22328]
  2-(2-carboxy-4-methylthiazol-5-yl)ethyl phosphate + 4-amino-2-methyl-5-(diphosphooxymethyl)pyrimidine + 2 H(+) = thiamine phosphate + CO2 + diphosphate [RHEA:47848]
  2-[(2R,5Z)-2-carboxy-4-methylthiazol-5(2H)-ylidene]ethyl phosphate + 4-amino-2-methyl-5-(diphosphooxymethyl)pyrimidine + 2 H(+) = thiamine phosphate + CO2 + diphosphate [RHEA:47844]
Step 1 of 1: thiamine phosphate synthase (EC 2.5.1.3). Genes: thiE (GLV98_09545, A0A845E4L1)
  2-[(2R,5Z)-2-carboxy-4-methylthiazol-5(2H)-ylidene]ethyl phosphate + 4-amino-2-methyl-5-(diphosphooxymethyl)pyrimidine + 2 H(+) = thiamine phosphate + CO2 + diphosphate [RHEA:47844]
  2-(2-carboxy-4-methylthiazol-5-yl)ethyl phosphate + 4-amino-2-methyl-5-(diphosphooxymethyl)pyrimidine + 2 H(+) = thiamine phosphate + CO2 + diphosphate [RHEA:47848]
  4-methyl-5-(2-phosphooxyethyl)-thiazole + 4-amino-2-methyl-5-(diphosphooxymethyl)pyrimidine + H(+) = thiamine phosphate + diphosphate [RHEA:22328]

Sub-pathway: thiamine diphosphate from thiamine phosphate
Step 1 of 1: thiamine-phosphate kinase (EC 2.7.4.16). Genes: thiL (HLI_09405, A0A410MCK0), thiL (GLV98_18615, A0A845EIL6)
  thiamine phosphate + ATP = thiamine diphosphate + ADP [RHEA:15913]

Not placed at a step:
Member: glycine oxidase (EC 1.4.3.19). Genes: thiO (HLI_03125, A0A410M964), thiO (GLV98_02345, A0A845E955)
  glycine + O2 + H2O = glyoxylate + H2O2 + NH4(+) [RHEA:11532]
Member: tRNA uracil 4-sulfurtransferase (EC 2.8.1.4). Genes: thiI (HLI_17815, A0A410MGS5), thiI (GLV98_12820, A0A845E3Q4)
  [ThiI sulfur-carrier protein]-S-sulfanyl-L-cysteine + a uridine in tRNA + 2 reduced [2Fe-2S]-[ferredoxin] + ATP + H(+) = [ThiI sulfur-carrier protein]-L-cysteine + a 4-thiouridine in tRNA + 2 oxidized [2Fe-2S]-[ferredoxin] + AMP + diphosphate [RHEA:24176]
  [ThiS sulfur-carrier protein]-C-terminal Gly-Gly-AMP + S-sulfanyl-L-cysteinyl-[cysteine desulfurase] + AH2 = [ThiS sulfur-carrier protein]-C-terminal-Gly-aminoethanethioate + L-cysteinyl-[cysteine desulfurase] + A + AMP + 2 H(+) [RHEA:43340]
Member: thiazole synthase (EC 2.8.1.10). Genes: thiG (HLI_03115, A0A410M9C1), thiG (GLV98_02355, A0A845E0R5)
  [ThiS sulfur-carrier protein]-C-terminal-Gly-aminoethanethioate + 2-iminoacetate + 1-deoxy-D-xylulose 5-phosphate = [ThiS sulfur-carrier protein]-C-terminal Gly-Gly + 2-[(2R,5Z)-2-carboxy-4-methylthiazol-5(2H)-ylidene]ethyl phosphate + 2 H2O + H(+) [RHEA:26297]
Member: aminopyrimidine aminohydrolase (EC 3.5.99.2). Genes: tenA (HLI_13310, A0A410MEC9), tenA (GLV98_02335, A0A845E208), tenA (GLV98_09560, A0A845E283)
  4-amino-5-aminomethyl-2-methylpyrimidine + H2O = 4-amino-5-hydroxymethyl-2-methylpyrimidine + NH4(+) [RHEA:31799]
  thiamine + H2O = 5-(2-hydroxyethyl)-4-methylthiazole + 4-amino-5-hydroxymethyl-2-methylpyrimidine + H(+) [RHEA:17509]

Pathway: thiamine diphosphate biosynthesis (cofactor biosynthesis) in Halobacillus litoralis.
